Organism: Solanum tuberosum

Inferred computationally, by protein orthology, from the curated rice pathway; names of forms and residue numbers follow that pathway's proteins.

Steps (the source gives no order; links and order are inferred where one step's product is used by another):

(1) aspartate kinase plastidic
L-Asp + ATP -> 4-Phospho-L-aspartate + ADP
Takes place in: plastid stroma
Catalyst: aspartate kinase, aspartate kinase activity (EC 2.7.2.4)
Where:
  L-Asp = L-aspartate(1-)
  4-Phospho-L-aspartate = 4-phospho-L-aspartic acid
  aspartate kinase = any of LOC102596625, LOC102605445
Next: step 2

(2) aspartate-semialdehyde dehydrogenase plastidic
4-Phospho-L-aspartate + NADPH + H+ -> L-Aspartate 4-semialdehyde + NADP+ + Pi
Takes place in: plastid stroma
Catalyst: LOC102596301, aspartate-semialdehyde dehydrogenase (NADP+) activity (EC 1.2.1.11)
Where:
  L-Aspartate 4-semialdehyde = L-aspartic 4-semialdehyde
Follows, from another pathway: aspartate kinase
Next: step 3

(3) dihydrodipicolinate synthase plastidic
L-Aspartate 4-semialdehyde + PYR -> 2,3-Dihydrodipicolinate + 2 H2O
Takes place in: plastid stroma
Catalyst: Homologues of dihydrodipicolinate synthase (LOC_OS04G18200.1), amine-lyase activity (EC 4.3.3)
Where:
  PYR = pyruvate
  2,3-Dihydrodipicolinate = (S)-2,3-dihydrodipicolinic acid
  Homologues of dihydrodipicolinate synthase (LOC_OS04G18200.1) = any of LOC102582563, LOC102581931
Next: step 4

(4) dihydrodipicolinate reductase plastidic
2,3-Dihydrodipicolinate + H+ + NAD(P)H -> L-2,3,4,5-Tetrahydrodipicolinate + NAD(P)+
Takes place in: plastid stroma
Catalyst: dihydrodipicolinate reductase, 4-hydroxy-tetrahydrodipicolinate reductase activity (EC 1.17.1.8)
Where:
  NAD(P)H = any of NADH, NADPH
  L-2,3,4,5-Tetrahydrodipicolinate = (S)-2,3,4,5-tetrahydrodipicolinate(2-)
  NAD(P)+ = any of NAD+, NADP+
  dihydrodipicolinate reductase = any of PGSC0003DMG400028592, LOC102586399
Follows, from another pathway: dihydrodipicolinate synthase
Next: step 5

(5) diaminopimelate aminotransferase plastidic
L-2,3,4,5-Tetrahydrodipicolinate + L-Glu + H2O -> LL-2,6-Diaminopimelate + 2OG
Takes place in: plastid stroma
Catalyst: diaminopimelate aminotransferase, transaminase activity (EC 2.6.1)
Where:
  L-Glu = L-glutamate(1-)
  LL-2,6-Diaminopimelate = LL-2,6-diaminopimelic acid
  2OG = 2-oxoglutarate(2-)
  diaminopimelate aminotransferase = any of LOC102580299, LOC102597847
Follows, from another pathway: dihydrodipicolinate reductase

(6) diaminopimelate decarboxylase plastidic
H+ + meso-diaminopimelate -> CO2 + L-Lys
Takes place in: plastid stroma
Catalyst: LOC102593561, diaminopimelate decarboxylase activity (EC 4.1.1.20)
Where:
  meso-diaminopimelate = meso-2,6-diaminopimelic acid
  L-Lys = L-lysinium(1+)

Participating genes (10): LOC102580299, LOC102581931, LOC102582563, LOC102586399, LOC102593561, LOC102596301, LOC102596625, LOC102597847, LOC102605445, PGSC0003DMG400028592

These steps make up the pathway: Lysine biosynthesis VI
Plant Reactome R-STU-1119419; GO: obsolete L-lysine biosynthetic process via diaminopimelate (GO:0009089)

Part of: Amino acid biosynthesis